One subsystem of EMBL GEMs Martelella endophytica YC6887, a genome-scale metabolic model of Martelella endophytica YC6887: 19 reactions and 21 genes.
The model file names no subsystems; reactions are grouped by the subsystem or pathway that their identifiers have in BiGG, VMH, KEGG or MetaCyc, so a group may be only a fragment of its pathway.

1. 3-deoxy-D-arabino-heptulosonate 7-phosphate synthetase, EC 2.5.1.54
   D-Erythrose 4-phosphate + H2O + Phosphoenolpyruvate → 2-Dehydro-3-deoxy-D-arabino-heptonate 7-phosphate + Phosphate  (cytosol)
   Genes: WP_045682921.1

2. 3-dehydroquinate synthase, EC 4.2.3.4
   2-Dehydro-3-deoxy-D-arabino-heptonate 7-phosphate → 3-Dehydroquinate + Phosphate  (cytosol)
   Genes: WP_045681495.1 or WP_045684812.1

3. 3-dehydroquinate dehydratase, irreversible, EC 4.2.1.10
   3-Dehydroquinate → 3-Dehydroshikimate + H2O  (cytosol)
   Genes: WP_045681819.1 or WP_045684812.1

4. Shikimate dehydrogenase, EC 1.1.1.282
   3-Dehydroshikimate + H+ + NADPH ⇌ NADP+ + Shikimate  (cytosol)
   Genes: WP_045679787.1 or WP_045684812.1

5. Shikimate kinase, EC 2.7.1.71
   ATP + Shikimate → ADP + H+ + Shikimate 5-phosphate  (cytosol)
   Genes: WP_045681498.1 or WP_045684812.1

6. 3-phosphoshikimate 1-carboxyvinyltransferase, EC 2.5.1.19
   Phosphoenolpyruvate + Shikimate 5-phosphate ⇌ 5-O-(1-Carboxyvinyl)-3-phosphoshikimate + Phosphate  (cytosol)
   Genes: WP_045684812.1

7. Chorismate synthase, EC 4.2.3.5
   5-O-(1-Carboxyvinyl)-3-phosphoshikimate → Chorismate + Phosphate  (cytosol)
   Genes: WP_045681202.1

8. Anthranilate synthase, EC 4.1.3.27
   Chorismate + L-Glutamine → Anthranilate + L-Glutamate + H+ + Pyruvate  (cytosol)

9. Anthranilate phosphoribosyltransferase, EC 2.4.2.18
   Anthranilate + 5-Phospho-alpha-D-ribose 1-diphosphate → Diphosphate + N-(5-Phospho-D-ribosyl)anthranilate  (cytosol)
   Genes: WP_045682933.1

10. Phosphoribosylanthranilate isomerase (irreversible), EC 5.3.1.24
   N-(5-Phospho-D-ribosyl)anthranilate → 1-(2-Carboxyphenylamino)-1-deoxy-D-ribulose 5-phosphate  (cytosol)
   Genes: WP_045679799.1

11. Indole-3-glycerol-phosphate synthase, EC 4.1.1.48
   1-(2-Carboxyphenylamino)-1-deoxy-D-ribulose 5-phosphate + H+ → C'-(3-Indolyl)-glycerol 3-phosphate + CO2 + H2O  (cytosol)
   Genes: WP_045682935.1

12. Tryptophan synthase (indoleglycerol phosphate), EC 4.2.1.20
   C'-(3-Indolyl)-glycerol 3-phosphate + L-Serine → Glyceraldehyde 3-phosphate + H2O + L-Tryptophan  (cytosol)
   Genes: WP_045679801.1 and WP_045684791.1

13. Tryptophan synthase (indoleglycerol phosphate), EC 4.2.1.20
   C'-(3-Indolyl)-glycerol 3-phosphate → Glyceraldehyde 3-phosphate + Indole  (cytosol)
   Genes: WP_045679801.1

14. Tryptophan synthase (indole), EC 4.2.1.20
   Indole + L-Serine → H2O + L-Tryptophan  (cytosol)
   Genes: WP_045684791.1

15. Phenylalanine transaminase, EC 2.6.1.9
   2-Oxoglutarate + L-Phenylalanine ⇌ L-Glutamate + Phenylpyruvate  (cytosol)
   Genes: WP_045679129.1 or WP_045680863.1 or WP_045683390.1 or WP_045683911.1 or WP_045685112.1 or WP_045685574.1

16. Tyrosine transaminase, EC 2.6.1.1, 2.6.1.5, 2.6.1.57
   2-Oxoglutarate + L-Tyrosine ⇌ 3-(4-Hydroxyphenyl)pyruvate + L-Glutamate  (cytosol)
   Genes: WP_045679129.1 or WP_045680863.1 or WP_045683390.1 or WP_045683911.1 or WP_045685112.1

17. Chorismate mutase, EC 5.4.99.5
   Chorismate → Prephenate  (cytosol)
   Genes: WP_045680643.1

18. Prephenate dehydrogenase, EC 1.3.1.12
   NAD+ + Prephenate → 3-(4-Hydroxyphenyl)pyruvate + CO2 + NADH  (cytosol)
   Genes: WP_045680643.1 or WP_045683913.1

19. Prephenate dehydratase, EC 4.2.1.91
   H+ + Prephenate → CO2 + H2O + Phenylpyruvate  (cytosol)
   Genes: WP_045679000.1

Subsystem: Tyrosine, Tryptophan, and Phenylalanine Metabolism